L-proline degradation into L-glutamate in Ktedonobacter racemifer DSM 44963

Class: Amino-acid degradation. Proteins placed by automatic annotation (unreviewed entries).

Sub-pathway: L-glutamate from L-proline
Step 1 of 2: proline dehydrogenase (EC 1.5.5.2). Genes: Krac_8583 (D6TNC2)
  L-proline + a quinone = (S)-1-pyrroline-5-carboxylate + a quinol + H(+) [RHEA:23784]
